Organism: Arabidopsis thaliana
Source: MapMan bin assignment (MapMan store resource 532)

Genes assigned to this bin (1):
- GMII (golgi alpha-mannosidase II)

MapMan bin: Protein modification > glycosylation > N-linked glycosylation > complex N-glycan maturation > class-II alpha-mannosidase II
Identifier: 18.1.1.6.4
Parent bin: Protein modification > glycosylation > N-linked glycosylation > complex N-glycan maturation
